L-threonine biosynthesis in Halarchaeum nitratireducens

Class: Amino-acid biosynthesis. Proteins placed by automatic annotation (unreviewed entries).

Sub-pathway: L-threonine from L-aspartate
Step 1 of 5: aspartate kinase (EC 2.7.2.4). Genes: GCM10009021_31180 (A0A830GEG0)
  L-aspartate + ATP = 4-phospho-L-aspartate + ADP [RHEA:23776]
Step 4 of 5: homoserine kinase (EC 2.7.1.39). Genes: thrB (GCM10009021_13900, A0A830GAS0)
  L-homoserine + ATP = O-phospho-L-homoserine + ADP + H(+) [RHEA:13985]
Step 5 of 5: threonine synthase (EC 4.2.3.1). Genes: GCM10009021_00340 (A0A830G7E4)
  O-phospho-L-homoserine + H2O = L-threonine + phosphate [RHEA:10840]

Not placed at a step:
Other members. Genes: GCM10009021_01810 (A0A830G7H3), GCM10009021_24230 (A0A830GDW7)
